# Lactiplantibacillus pentosus BGM48

Carbohydrate-active enzymes of this genome, by CAZy family (locus or protein name [GenBank protein]).
Taxonomy ID: 1589
Lineage: cellular organisms; Bacteria; Bacillati; Bacillota; Bacilli; Lactobacillales; Lactobacillaceae; Lactiplantibacillus
Glycoside Hydrolases (GH) in 54 proteins; GlycosylTransferases (GT) in 38 proteins; Carbohydrate Esterases (CE) in 1 proteins; Carbohydrate-Binding Modules (CBM) in 15 proteins

GH1
  BB562_03865 [AUI77892.1]
  BB562_16070 [AUI80080.1]
  BB562_03870 [AUI77893.1]
  BB562_12580 [AUI79453.1]
  BB562_01895 [AUI77533.1]
  BB562_15080 [AUI80267.1]
  BB562_02280 [AUI77599.1]
  BB562_02820 [AUI77701.1]
  BB562_12610 [AUI79459.1]
GH2
  BB562_15805 [AUI80033.1]
  BB562_15875 [AUI80044.1]
GH3
  BB562_15890 [AUI80047.1]
GH4
  BB562_16055 [AUI80078.1]
  BB562_16035 [AUI80074.1]
GH13
  BB562_01175 [AUI77400.1]
  BB562_00110 [AUI77206.1]
  BB562_00840 [AUI77337.1]
  BB562_16130 [AUI80092.1]
  BB562_00765 [AUI77322.1]
  BB562_00825 [AUI77334.1]
  BB562_00760 [AUI77321.1]
GH20
  BB562_16150 [AUI80096.1]
GH25
  BB562_08610 [AUI80214.1]
  BB562_03715 [AUI77867.1]
  BB562_02495 [AUI77641.1]
  BB562_11525 [AUI79263.1]
GH25+CBM50
  BB562_07350 [AUI78513.1]
  BB562_13880 [AUI79690.1]
  BB562_10470 [AUI79079.1]
  BB562_05535 [AUI80185.1]
GH31
  BB562_16235 [AUI80113.1]
GH32
  BB562_00815 [AUI77332.1]
GH36
  BB562_15815 [AUI80275.1]
GH38
  BB562_16080 [AUI80082.1]
GH42
  BB562_13280 [AUI79581.1]
GH43
  BB562_15900 [AUI80049.1]
GH65
  BB562_00125 [AUI77209.1]
  BB562_08785 [AUI78772.1]
  BB562_00795 [AUI77328.1]
GH73
  BB562_04480 [AUI78007.1]
  BB562_11670 [AUI79288.1]
GH78
  BB562_15895 [AUI80048.1]
GH85+CBM32
  BB562_00800 [AUI77329.1]
GH92
  BB562_16095 [AUI80085.1]
GH125
  BB562_16085 [AUI80083.1]
GH126
  BB562_13255 [AUI79577.1]
GH170
  BB562_15965 [AUI80061.1]
  BB562_03965 [AUI77910.1]
  BB562_01125 [AUI77390.1]
GT2
  BB562_06830 [AUI78412.1]
  BB562_14685 [AUI79831.1]
  BB562_01205 (fragment) [AUI80144.1]
  BB562_13240 [AUI79574.1]
  BB562_11365 [AUI79234.1]
  BB562_09745 [AUI78944.1]
  BB562_08365 [AUI78693.1]
  BB562_11335 [AUI79228.1]
  BB562_10250 [AUI79040.1]
  BB562_08615 [AUI78740.1]
  BB562_11375 [AUI79236.1]
  BB562_07385 [AUI78517.1]
  BB562_03845 [AUI77888.1]
  BB562_11340 [AUI79229.1]
  BB562_07010 [AUI78447.1]
GT4
  BB562_10880 [AUI79153.1]
  BB562_10875 [AUI79152.1]
  BB562_07000 [AUI78445.1]
  BB562_05205 [AUI78141.1]
  BB562_03600 [AUI77845.1]
  BB562_10910 [AUI79159.1]
  BB562_11090 [AUI79179.1]
  BB562_03595 [AUI77844.1]
  BB562_11095 [AUI79180.1]
  BB562_06995 [AUI78444.1]
  BB562_04420 [AUI77996.1]
  BB562_11395 [AUI79239.1]
GT5
  BB562_00100 [AUI77204.1]
GT26
  BB562_14180 [AUI79743.1]
GT28
  BB562_06600 [AUI78370.1]
GT32
  BB562_11350 [AUI79231.1]
GT35
  BB562_00105 [AUI77205.1]
GT51
  BB562_08665 [AUI78749.1]
  BB562_10310 [AUI79050.1]
GT111
  BB562_11300 [AUI79221.1]
GT119
  BB562_06845 [AUI78414.1]
  BB562_05740 [AUI78230.1]
GT125
  BB562_11315 [AUI79224.1]
CE9
  BB562_14190 [AUI79745.1]
CBM34+GH13
  BB562_04010 [AUI77919.1]
CBM48+GH13
  BB562_00085 [AUI80131.1]
CBM50
  BB562_01370 [AUI77434.1]
  BB562_15520 [AUI80272.1]
  BB562_08140 [AUI78653.1]
  BB562_03585 [AUI77842.1]
CBM50+CBM50
  BB562_06745 [AUI78398.1]
CBM50+GHnc
  BB562_01360 [AUI77432.1]
  BB562_02805 [AUI77698.1]
  BB562_02800 [AUI77697.1]